Aromatic amino acid biosynthesis in Ichthyobacterium seriolicida JBKA-6

Genome GCF_002369955.1 (Bacteroidota); 12 of 23 orthologous groups present.

- AroGA, 3-deoxy-D-arabino-heptulosonate 7-phosphate (DAHP) synthase (COG2876; EC 2.5.1.54): JBKA6_RS06425 (WP_096686977.1, 369 aa)
  D-erythrose 4-phosphate + phosphoenolpyruvate + H2O = 7-phospho-2-dehydro-3-deoxy-D-arabino-heptonate + phosphate
- AroB, 3-dehydroquinate synthetase (COG0337; EC 4.2.3.4): JBKA6_RS01450 (WP_096685151.1, 363 aa)
  7-phospho-2-dehydro-3-deoxy-D-arabino-heptonate = 3-dehydroquinate + phosphate
- AroQ, 3-dehydroquinate dehydratase (COG0757; EC 4.2.1.10): JBKA6_RS00015 (WP_096684541.1, 137 aa)
  3-dehydroquinate = 3-dehydroshikimate + H2O
- AroE, Shikimate 5-dehydrogenase (COG0169; EC 1.1.1.25): JBKA6_RS06530 (WP_096687019.1, 246 aa)
  shikimate + NADP(+) = 3-dehydroshikimate + NADPH + H(+)
- AroK, Shikimate kinase (COG0703; EC 2.7.1.71): JBKA6_RS00290 (WP_096684631.1, 174 aa)
  shikimate + ATP = 3-phosphoshikimate + ADP + H(+)
- AroA, 5-enolpyruvylshikimate-3-phosphate synthase (COG0128; EC 2.5.1.19): JBKA6_RS04990 (WP_231952039.1, 407 aa)
  3-phosphoshikimate + phosphoenolpyruvate = 5-O-(1-carboxyvinyl)-3-phosphoshikimate + phosphate
- AroC, Chorismate synthase (COG0082; EC 4.2.3.5): JBKA6_RS05495 (WP_096686644.1, 355 aa)
  5-O-(1-carboxyvinyl)-3-phosphoshikimate = chorismate + phosphate
- PheA, Chorismate mutase (COG1605; EC 5.4.99.5): JBKA6_RS06425 (WP_096686977.1, 369 aa)
  chorismate = prephenate
- PheA2, Prephenate dehydratase (COG0077; EC 4.2.1.51): JBKA6_RS06415 (WP_096686973.1, 274 aa)
  prephenate + H(+) = 3-phenylpyruvate + CO2 + H2O
- TyrA, Prephenate dehydrogenase (COG0287; EC 1.3.1.12): JBKA6_RS06420 (WP_096686975.1, 285 aa)
  prephenate + NAD(+) = 3-(4-hydroxyphenyl)pyruvate + CO2 + NADH
- TrpE, Anthranilate/para-aminobenzoate synthases component I (COG0147): JBKA6_RS02840 (WP_096685676.1, 442 aa)
- PabA, Anthranilate/para-aminobenzoate synthase component II (glutamine amidotransferase) (COG0512): JBKA6_RS02110 (WP_096685401.1, 190 aa)
Not found in this genome: AroG1 (COG0722), AroG2 (COG3200), AroD (COG0710), AroK2 (COG1685), AroH (COG4401), TrpD (COG0547), TrpF (COG0135), TrpC (COG0134), TrpA (COG0159), TrpB (COG0133), TrpB2 (COG1350)
